A KEGG organism pathway
Organism: Talaromyces rugulosus (Eukaryotes > Fungi > Ascomycetes > Eurotiomycetes)
Projected from a reference pathway through KEGG orthologs, so not all of it need apply to this organism.

Genes:
- TRUGW13939_08417: uncharacterized protein [K10752]
- TRUGW13939_11238: uncharacterized protein [K06689; EC 2.3.2.23]
- TRUGW13939_06056: uncharacterized protein [K10276; EC 1.14.11.27]
- TRUGW13939_08000: uncharacterized protein [K03094]
- TRUGW13939_08403: uncharacterized protein [K11838; EC 3.4.19.12]
- TRUGW13939_03180: uncharacterized protein [K03115]
- TRUGW13939_03442: uncharacterized protein [K03115]
- TRUGW13939_00768: uncharacterized protein [K11805]
- TRUGW13939_07150: uncharacterized protein [K14827]
- TRUGW13939_06488: uncharacterized protein [K14963]
- TRUGW13939_10066: uncharacterized protein [K06067; EC 3.5.1.98]

Name of this pathway: Polycomb repressive complex - Talaromyces rugulosus
KEGG pathway trg03083
Class: Genetic Information Processing > Chromosome
